Molybdopterin biosynthesis in Sulfitobacter guttiformis

Class: Cofactor biosynthesis. Proteins placed by automatic annotation (unreviewed entries).

Member: molybdopterin synthase (EC 2.8.1.12). Genes: C8N30_0984 (A0A420DQ68)
  2 [molybdopterin-synthase sulfur-carrier protein]-C-terminal-Gly-aminoethanethioate + cyclic pyranopterin phosphate + H2O = molybdopterin + 2 [molybdopterin-synthase sulfur-carrier protein]-C-terminal Gly-Gly + 2 H(+) [RHEA:26333]
Member: molybdopterin molybdotransferase (EC 2.10.1.1). Genes: C8N30_0142 (A0A420DN21), C8N30_0947 (A0A420DQF2)
  adenylyl-molybdopterin + molybdate = Mo-molybdopterin + AMP + H(+) [RHEA:35047]
Member: GTP 3',8-cyclase (EC 4.1.99.22). Genes: moaA (C8N30_0246, A0A420DNG8)
  GTP + AH2 + S-adenosyl-L-methionine = (8S)-3',8-cyclo-7,8-dihydroguanosine 5'-triphosphate + 5'-deoxyadenosine + L-methionine + A + H(+) [RHEA:49576]
Member: cyclic pyranopterin monophosphate synthase (EC 4.6.1.17). Genes: moaC (C8N30_0141, A0A420DMU1)
  (8S)-3',8-cyclo-7,8-dihydroguanosine 5'-triphosphate = cyclic pyranopterin phosphate + diphosphate [RHEA:49580]
Other members. Genes: C8N30_3175 (A0A420DIK0), C8N30_0964 (A0A420DQ45)
